5-methoxycarbonylmethyl-2-thiouridine-tRNA biosynthesis in Danionella cerebrum

Class: tRNA modification. Proteins placed by automatic annotation (unreviewed entries).

Member: protein-serine/threonine phosphatase (EC 3.1.3.16). Genes: DNTS_009639 (A0A553R4Q7)
  O-phospho-L-seryl-[protein] + H2O = L-seryl-[protein] + phosphate [RHEA:20629]
  O-phospho-L-threonyl-[protein] + H2O = L-threonyl-[protein] + phosphate [RHEA:47004]
Member: molybdopterin synthase sulfurtransferase (EC 2.8.1.11); molybdopterin-synthase adenylyltransferase (EC 2.7.7.80). Genes: MOCS3 (DNTS_024900, A0A553QS99)
  [molybdopterin-synthase sulfur-carrier protein]-C-terminal Gly-Gly-AMP + S-sulfanyl-L-cysteinyl-[cysteine desulfurase] + AH2 = [molybdopterin-synthase sulfur-carrier protein]-C-terminal-Gly-aminoethanethioate + L-cysteinyl-[cysteine desulfurase] + A + AMP + 2 H(+) [RHEA:48612]
  [molybdopterin-synthase sulfur-carrier protein]-C-terminal Gly-Gly + ATP + H(+) = [molybdopterin-synthase sulfur-carrier protein]-C-terminal Gly-Gly-AMP + diphosphate [RHEA:43616]
Member: tRNA carboxymethyluridine synthase (EC 2.3.1.311). Genes: DNTS_014888 (A0A553RCE7)
  uridine(34) in tRNA + acetyl-CoA + S-adenosyl-L-methionine + H2O = 5-(carboxymethyl)uridine(34) in tRNA + 5'-deoxyadenosine + L-methionine + CoA + 2 H(+) [RHEA:61020]
Other members. Genes: CTU2 (DNTS_015942, A0A553MK71), DNTS_010050 (A0A553N3A7), CTU1 (DNTS_026977, A0A553N575), DNTS_026688 (A0A553P8Z9), DNTS_025420 (A0A553Q311), DNTS_012141 (A0A553Q8V0), DNTS_031568 (A0A553QJC8), CTU2 (DNTS_026755, A0A553R1V9)
